UMP biosynthesis via salvage pathway in Apilactobacillus kunkeei

Class: Pyrimidine metabolism. Proteins placed by automatic annotation (unreviewed entries).

Sub-pathway: UMP from uracil
Step 1 of 1: uracil phosphoribosyltransferase (EC 2.4.2.9). Genes: upp (RZ71_12950, A0A0N0CR54)
  UMP + diphosphate = 5-phospho-alpha-D-ribose 1-diphosphate + uracil [RHEA:13017]

Sub-pathway: UMP from uridine
Step 1 of 1: uridine/cytidine kinase (EC 2.7.1.48). Genes: udk (RZ71_06940, A0A087EQZ7)
  uridine + ATP = UMP + ADP + H(+) [RHEA:16825]
  cytidine + ATP = CMP + ADP + H(+) [RHEA:24674]
